Organism: Zymoseptoria tritici ST99CH_3D7. Proteins placed by automatic annotation (unreviewed entries).

Sub-pathway: (R,R)-butane-2,3-diol from pyruvate
Step 2 of 3: acetolactate decarboxylase (EC 4.1.1.5). Genes: ZT3D7_G1100 (A0A1X7REY1)
  (2S)-2-acetolactate + H(+) = (R)-acetoin + CO2 [RHEA:21580]

Pathway: (R,R)-butane-2,3-diol biosynthesis (polyol metabolism) in Zymoseptoria tritici ST99CH_3D7.
